MapMan bin: Photosynthesis > photophosphorylation > photosystem II > repair and reassembly cycle > protease (FtsH2/8)
Species: Erigeron canadensis
Database: MapMan bin assignment (PLAZA 5.0)
Identifier: 1.1.1.4.2
Parent bin: Photosynthesis > photophosphorylation > photosystem II > repair and reassembly cycle

Genes assigned to this bin (1):
- ECA238G3618
